# Taurine and hypotaurine metabolism - Streptomyces fodineus
KEGG pathway spun00430
Organism: Streptomyces fodineus (Prokaryotes > Bacteria > Actinomycetota > Streptomyces)
The steps and any description are KEGG's general ones. This genome's genes are matched to them by orthology.
Class: Metabolism > Metabolism of other amino acids

Phosphate acetyltransferase-acetate kinase pathway, acetyl-CoA => acetate (module M00579, complete in this genome)
1. Acetyl-CoA <=> Acetyl phosphate. Acetyl-CoA + Orthophosphate <=> CoA + Acetyl phosphate (R00230, EC 2.3.1.8). Catalysed by phosphate acetyltransferase: BFF78_14025.
2. Acetyl phosphate <=> Acetate. ATP + Acetate <=> ADP + Acetyl phosphate (R00315, EC 2.7.2.1). Catalysed by acetate kinase: BFF78_14030.

Further reactions
L-Cysteate => Taurine. L-Cysteate <=> Taurine + CO2 (R01682, EC 4.1.1.15). Catalysed by glutamate decarboxylase: BFF78_19190.
2-Oxoglutarate + Taurine => L-Glutamate + Sulfoacetaldehyde. Taurine + 2-Oxoglutarate <=> Sulfoacetaldehyde + L-Glutamate (R01684, EC 2.6.1.55). Catalysed by taurine---2-oxoglutarate transaminase: BFF78_19955.
L-Glutamate => 2-Oxoglutarate. L-Glutamate + NAD+ + H2O <=> 2-Oxoglutarate + Ammonia + NADH + H+ (R00243, EC 1.4.1.2). Catalysed by glutamate dehydrogenase: BFF78_25495.
Taurine => 5-L-Glutamyl-taurine. (5-L-Glutamyl)-peptide + Taurine <=> Peptide + 5-L-Glutamyl-taurine (R01687, EC 2.3.2.2). Catalysed by gamma-glutamyltranspeptidase / glutathione hydrolase: BFF78_09190, BFF78_09265.
L-Alanine <=> Pyruvate. L-Alanine + NAD+ + H2O <=> Pyruvate + Ammonia + NADH + H+ (R00396, EC 1.4.1.1). Catalysed by alanine dehydrogenase: BFF78_32565.
3-Sulfino-L-alanine => Hypotaurine. 3-Sulfino-L-alanine <=> Hypotaurine + CO2 (R02466, EC 4.1.1.15). Catalysed by glutamate decarboxylase: BFF78_19190.

Compounds on the reference map, across all species
Pyruvate; Acetyl-CoA; L-Glutamate; 2-Oxoglutarate; Acetate; L-Alanine; Acetaldehyde; Sulfite; L-Cysteine; Acetyl phosphate; Taurine; L-Cysteate; Hypotaurine; Sulfoacetaldehyde; 3-Sulfino-L-alanine; Cysteamine; Taurocyamine; N-Phosphotaurocyamine; Taurocholate; 2-Hydroxyethanesulfonate; 5-L-Glutamyl-taurine; Aminoacetaldehyde; Sulfoacetate; Sulfoacetyl-CoA

Modules complete in this genome
Phosphate acetyltransferase-acetate kinase pathway, acetyl-CoA => acetate (M00579)

Related pathways
Cysteine and methionine metabolism; Cyanoamino acid metabolism; Glutathione metabolism; Pyruvate metabolism; Sulfur metabolism
